IMP biosynthesis via salvage pathway in Metabacillus lacus

Class: Purine metabolism. Proteins placed by automatic annotation (unreviewed entries).

Sub-pathway: IMP from hypoxanthine
Step 1 of 1: hypoxanthine phosphoribosyltransferase (EC 2.4.2.8). Genes: hpt (GJU40_12560, A0A7X2J0Q2)
  GMP + diphosphate = guanine + 5-phospho-alpha-D-ribose 1-diphosphate [RHEA:25424]
  IMP + diphosphate = hypoxanthine + 5-phospho-alpha-D-ribose 1-diphosphate [RHEA:17973]
